Organism: Marchantia polymorpha
Source: MapMan bin assignment (PLAZA 5.0)

Threonine reactive imine intermediate deaminase (1):
Mapoly0108s0009

Acetolactate synthase complex (2):
Mapoly0088s0092 Mapoly0007s0273

Reductoisomerase (1):
Mapoly0019s0065

Dehydratase (1):
Mapoly0044s0128

Aminotransferase (1):
Mapoly0063s0060

MapMan bin: Amino acid metabolism > biosynthesis > aspartate family > aspartate-derived amino acids > isoleucine
Identifier: 4.1.2.2.8
Parent bin: Amino acid metabolism > biosynthesis > aspartate family > aspartate-derived amino acids
Child terms with annotated genes: Amino acid metabolism > biosynthesis > aspartate family > aspartate-derived amino acids > isoleucine > threonine reactive imine intermediate deaminase (RidA) (1); Amino acid metabolism > biosynthesis > aspartate family > aspartate-derived amino acids > isoleucine > acetolactate synthase complex (2); Amino acid metabolism > biosynthesis > aspartate family > aspartate-derived amino acids > isoleucine > ketol-acid reductoisomerase (1); Amino acid metabolism > biosynthesis > aspartate family > aspartate-derived amino acids > isoleucine > dihydroxy-acid dehydratase (1); Amino acid metabolism > biosynthesis > aspartate family > aspartate-derived amino acids > isoleucine > valine/leucine/isoleucine aminotransferase (1)
